# Cyanoamino acid metabolism - Helicobacter mustelae
KEGG pathway hms00460
Organism: Helicobacter mustelae (Prokaryotes > Bacteria > Campylobacterota > Helicobacter)
Projected from a reference pathway through KEGG orthologs, so not all of it need apply to this organism.
Class: Metabolism > Metabolism of other amino acids

[Reactions]
  L-Asparagine => L-Aspartate. L-Asparagine + H2O <=> L-Aspartate + Ammonia (R00485, EC 3.5.1.1). Catalysed by L-asparaginase: asnB (HMU14420).
  3-Cyano-L-alanine => gamma-Glutamyl-beta-cyanoalanine. 3-Cyano-L-alanine + L-Glutamate <=> gamma-Glutamyl-beta-cyanoalanine + H2O (R03970, EC 2.3.2.2). Catalysed by gamma-glutamyltranspeptidase / glutathione hydrolase: ggt (HMU08020).
  3-Aminopropiononitrile => gamma-Glutamyl-beta-aminopropiononitrile. 3-Aminopropiononitrile + L-Glutamate <=> gamma-Glutamyl-beta-aminopropiononitrile + H2O (R03971, EC 2.3.2.2). Catalysed by gamma-glutamyltranspeptidase / glutathione hydrolase: ggt.
  Glycine <=> L-Serine. 5,10-Methylenetetrahydrofolate + Glycine + H2O <=> Tetrahydrofolate + L-Serine (R00945, EC 2.1.2.1). Catalysed by glycine hydroxymethyltransferase: glyA (HMU11200).
